Glycolysis in Methanosarcina thermophila TM-1

Class: Carbohydrate degradation. Proteins placed by automatic annotation (unreviewed entries).

Sub-pathway: D-glyceraldehyde 3-phosphate and glycerone phosphate from D-glucose
Step 2 of 4: glucose-6-phosphate isomerase (EC 5.3.1.9). Genes: MSTHT_1281 (A0A0E3H8W0), MSTHT_1169 (A0A0E3NED1)
  alpha-D-glucose 6-phosphate = beta-D-fructose 6-phosphate [RHEA:11816]

Sub-pathway: D-glyceraldehyde 3-phosphate from glycerone phosphate
Step 1 of 1: triose-phosphate isomerase (EC 5.3.1.1). Genes: tpiA (MSTHT_1786, A0A0E3H961)
  D-glyceraldehyde 3-phosphate = dihydroxyacetone phosphate [RHEA:18585]

Sub-pathway: pyruvate from D-glyceraldehyde 3-phosphate
Step 1 of 5: glyceraldehyde-3-phosphate dehydrogenase (phosphorylating) (EC 1.2.1.12); glyceraldehyde-3-phosphate dehydrogenase (NAD(P)(+)) (phosphorylating) (EC 1.2.1.59). Genes: gap (MSTHT_0429, A0A0E3KNX0)
  D-glyceraldehyde 3-phosphate + phosphate + NAD(+) = (2R)-3-phospho-glyceroyl phosphate + NADH + H(+) [RHEA:10300]
  D-glyceraldehyde 3-phosphate + phosphate + NADP(+) = (2R)-3-phospho-glyceroyl phosphate + NADPH + H(+) [RHEA:10296]
Step 2 of 5: phosphoglycerate kinase (EC 2.7.2.3). Genes: pgk (MSTHT_1044, A0A0E3NE68)
  (2R)-3-phosphoglycerate + ATP = (2R)-3-phospho-glyceroyl phosphate + ADP [RHEA:14801]
Step 3 of 5: phosphoglycerate mutase (2,3-diphosphoglycerate-dependent) (EC 5.4.2.11); phosphoglycerate mutase (2,3-diphosphoglycerate-independent) (EC 5.4.2.12). Genes: gpmA (MSTHT_0666, A0A0E3H8I7), gpmI (MSTHT_1514, A0A0E3KYY2), apgM (MSTHT_1913, A0A0E3NCH8)
  (2R)-2-phosphoglycerate = (2R)-3-phosphoglycerate [RHEA:15901]
Step 4 of 5: phosphopyruvate hydratase (EC 4.2.1.11). Genes: eno (MSTHT_0522, A0A0E3N7Q8)
  (2R)-2-phosphoglycerate = phosphoenolpyruvate + H2O [RHEA:10164]
Step 5 of 5: pyruvate kinase (EC 2.7.1.40). Genes: MSTHT_2314 (A0A0E3KZC5)
  pyruvate + ATP = phosphoenolpyruvate + ADP + H(+) [RHEA:18157]

Not placed at a step:
Member: ADP-specific phosphofructokinase (EC 2.7.1.146). Genes: pfkC (MSTHT_1057, A0A0E3NCX1)
  beta-D-fructose 6-phosphate + ADP = beta-D-fructose 1,6-bisphosphate + AMP + H(+) [RHEA:20105]
